A KEGG organism pathway
Organism: Azoarcus olearius BH72 (Prokaryotes > Bacteria > Betaproteobacteria > Azoarcus)
Projected from a reference pathway through KEGG orthologs, so not all of it need apply to this organism.

Reactions:
  Palmitoyl-CoA => Hexadecanoic acid. Palmitoyl-CoA + H2O <=> CoA + Hexadecanoic acid (R01274, EC 3.1.2.2, 3.1.2.-). Catalysed by acyl-CoA thioesterase I: tesA1 (azo1666), tesA2 (azo2123); acyl-CoA thioesterase: azo0466.
  Stearoyl-CoA => Oleoyl-CoA. Stearoyl-CoA + 2 Ferrocytochrome b5 + Oxygen + 2 H+ <=> Oleoyl-CoA + 2 Ferricytochrome b5 + 2 H2O (R02222, EC 1.14.19.1). Catalysed by stearoyl-CoA desaturase (Delta-9 desaturase): azo3119.
  Palmitoyl-CoA => Palmitoleoyl-CoA. Palmitoyl-CoA + 2 Ferrocytochrome b5 + Oxygen + 2 H+ <=> Palmitoleoyl-CoA + 2 Ferricytochrome b5 + 2 H2O (R12173, EC 1.14.19.1). Catalysed by stearoyl-CoA desaturase (Delta-9 desaturase): azo3119.

This pathway is Biosynthesis of unsaturated fatty acids - Azoarcus olearius BH72.
KEGG pathway azo01040
Class: Metabolism > Lipid metabolism
